Organism: Mus musculus
Source: Rat Genome Database disease ontology annotations
Evidence codes: ISO sequence orthology

Genes annotated directly (2):
- Fam111a (family with sequence similarity 111, member A): ISO from CTD; ISO from OMIM; ISO from ClinVar PMID:23684011
- Tbce (tubulin-specific chaperone E): ISO from CTD PMID:12389028

Disease: Kenny-Caffey syndrome type 2
A Kenny-Caffey syndrome that has material basis in heterozygous mutation in the FAM111A gene on chromosome 11q12.
Identifier: DOID:0080723
Synonyms: autosomal dominant Kenny-Caffey syndrome; dwarfism, cortical thickening of tubular bones, and transient hypocalcemia; KCS2; Kenny-Caffey syndrome 2; Kenny syndrome
Parent terms: is a Kenny-Caffey syndrome; is a autosomal dominant hypocalcemia; is a Dwarfism
